Lysine metabolism in Desulfomicrobium baculatum DSM 4028
Subsystem of EMBL GEMs Desulfomicrobium baculatum DSM 4028, a genome-scale metabolic model of Desulfomicrobium baculatum DSM 4028. It holds 6 reactions and 5 genes.
The model file names no subsystems; reactions are grouped by the subsystem or pathway that their identifiers have in BiGG, VMH, KEGG or MetaCyc, so a group may be only a fragment of its pathway.

- L-Lysine + O2 => CO2 + H+ + H2O + 5-Aminopentanamide in the cytosol. Lysine oxygenase (EC 1.13.12.2), no gene assigned.
- H2O + 5-Aminopentanamide => 5-Aminopentanoate + Ammonia in the cytosol. APENTAMAH (EC 3.5.1.30), encoded by WP_015772931.1.
- 2-Oxoglutarate + 5-Aminopentanoate <=> L-Glutamate + 5-Oxopentanoate in the cytosol. 5-aminopentanoate:2-oxoglutarate aminotransferase (EC 2.6.1.48), encoded by WP_015774178.1.
- H2O + NAD+ + 5-Oxopentanoate => 2 H+ + NADH + Glutarate in the cytosol. Glutarate-semialdehyde:NAD+ oxidoreductase (EC 1.2.1.20), encoded by WP_012805752.1 or WP_015774317.1.
- ATP + CoA + Glutarate => ADP + Phosphate + Glutaryl-CoA in the cytosol. Glutaryl-CoA synthetase (EC 6.2.1.6), encoded by WP_015774018.1.
- FAD + H+ + Glutaryl-CoA => Crotonoyl-CoA + CO2 + FADH2 in the cytosol. Glutaryl-CoA dehydrogenase (citosol) (EC 1.3.99.7), no gene assigned.

Genes: WP_015772931.1, WP_015774178.1, WP_015774018.1, WP_012805752.1, WP_015774317.1